Polypeptide chain elongation in Marinoscillum furvescens DSM 4134

Class: Protein biosynthesis. Proteins placed by automatic annotation (unreviewed entries).

Other members. Genes: efp (C7460_10434, A0A3D9L4R6)
